Organism: Bellilinea caldifistulae. Proteins placed by automatic annotation (unreviewed entries).

Sub-pathway: heme O from protoheme
Step 1 of 1: heme o synthase (EC 2.5.1.141). Genes: ctaB (AC812_04035, A0A0P6XBT1)
  heme b + (2E,6E)-farnesyl diphosphate + H2O = Fe(II)-heme o + diphosphate [RHEA:28070]

Pathway: heme O biosynthesis (porphyrin-containing compound metabolism) in Bellilinea caldifistulae.
